LPS core biosynthesis in Coxiella burnetii RSA 493

Class: Bacterial outer membrane biogenesis. Proteins placed by automatic annotation (unreviewed entries).

Member: lipid IVA 3-deoxy-D-manno-octulosonic acid transferase (EC 2.4.99.12). Genes: kdtA (CBU_0063, Q83F85)
  lipid IVA (E. coli) + CMP-3-deoxy-beta-D-manno-octulosonate = alpha-Kdo-(2->6)-lipid IVA (E. coli) + CMP + H(+) [RHEA:28066]
